Alanine, aspartate and glutamate metabolism - Actinokineospora sp. UTMC 2448
KEGG pathway actu00250
Organism: Actinokineospora sp. UTMC 2448 (Prokaryotes > Bacteria > Actinomycetota > Actinokineospora)
Projected from a reference pathway through KEGG orthologs, so not all of it need apply to this organism.
Class: Metabolism > Amino acid metabolism

GABA (gamma-Aminobutyrate) shunt (module M00027, complete in this genome)
Step 1: L-Glutamate => 4-Aminobutanoate. L-Glutamate <=> 4-Aminobutanoate + CO2 (R00261, EC 4.1.1.15). Catalysed by glutamate decarboxylase: gadB (Actkin_03569).
Step 2: 4-Aminobutanoate <=> Succinate semialdehyde. 4-Aminobutanoate + 2-Oxoglutarate <=> Succinate semialdehyde + L-Glutamate (R01648, EC 2.6.1.19). Catalysed by 4-aminobutyrate aminotransferase: argD_2 (Actkin_05296).
Step 3: Succinate semialdehyde => Succinate. Succinate semialdehyde + NAD+ + H2O <=> Succinate + NADH + H+ (R00713, EC 1.2.1.16). Catalysed by succinate-semialdehyde dehydrogenase / glutarate-semialdehyde dehydrogenase: gabD2 (Actkin_04604). Alternatively: Succinate semialdehyde + NADP+ + H2O <=> Succinate + NADPH + H+ (R00714, EC 1.2.1.16, 1.2.1.79). Catalysed by succinate-semialdehyde dehydrogenase / glutarate-semialdehyde dehydrogenase: gabD2.

Further reactions
* L-Glutamate <=> Ammonia + 2-Oxoglutarate. L-Glutamate + NAD+ + H2O <=> 2-Oxoglutarate + Ammonia + NADH + H+ (R00243, EC 1.4.1.2). Catalysed by glutamate dehydrogenase: gdh (Actkin_01310).
* L-Glutamate <=> Ammonia + 2-Oxoglutarate. L-Glutamate + NADP+ + H2O <=> 2-Oxoglutarate + Ammonia + NADPH + H+ (R00248, EC 1.4.1.13, 1.4.1.4). Catalysed by glutamate dehydrogenase (NADP+): gdhA (Actkin_03424); glutamate synthase (NADPH) large chain: gltB_1 (Actkin_04500), gltB_4 (Actkin_04618); glutamate synthase (NADPH) small chain: gltB_2 (Actkin_04501), gltB_3 (Actkin_04617).
* L-Glutamine + 2-Oxoglutarate => L-Glutamate. 2 L-Glutamate + NADP+ <=> L-Glutamine + 2-Oxoglutarate + NADPH + H+ (R00114, EC 1.4.1.13). Catalysed by glutamate synthase (NADPH) large chain: gltB_1, gltB_4; glutamate synthase (NADPH) small chain: gltB_2, gltB_3.
* L-Glutamate => L-Glutamine. ATP + L-Glutamate + Ammonia <=> ADP + Orthophosphate + L-Glutamine (R00253, EC 6.3.1.2). Catalysed by glutamine synthetase: glnA_1 (Actkin_00958), glnA1 (Actkin_00969), glnA_2 (Actkin_01098), puuA (Actkin_01800).
* L-Glutamine => Ammonia + L-Glutamate. L-Glutamine + H2O <=> L-Glutamate + Ammonia (R00256, EC 3.5.1.2, 6.3.5.5). Catalysed by glutaminase: glsA (Actkin_03352); carbamoyl-phosphate synthase large subunit: carB_1 (Actkin_02026); carbamoyl-phosphate synthase small subunit: carA (Actkin_02025); phosphoribosylformylglycinamidine synthase subunit PurQ / glutaminase: purQ (Actkin_06350).
* L-Glutamine => Carbamoyl phosphate. 2 ATP + L-Glutamine + HCO3- + H2O <=> 2 ADP + Orthophosphate + L-Glutamate + Carbamoyl phosphate (R00575, EC 6.3.5.5). Catalysed by carbamoyl-phosphate synthase large subunit: carB_1; carbamoyl-phosphate synthase small subunit: carA.
* L-Glutamine => D-Glucosamine 6-phosphate. L-Glutamine + D-Fructose 6-phosphate <=> L-Glutamate + D-Glucosamine 6-phosphate (R00768, EC 2.6.1.16). Catalysed by glutamine---fructose-6-phosphate transaminase (isomerizing): glmS_1 (Actkin_00437), glmS_3 (Actkin_03851), glmS_4 (Actkin_05879).
* L-Glutamine => 5-Phosphoribosylamine. 5-Phosphoribosylamine + Diphosphate + L-Glutamate <=> L-Glutamine + 5-Phospho-alpha-D-ribose 1-diphosphate + H2O (R01072, EC 2.4.2.14). Catalysed by amidophosphoribosyltransferase: purF (Actkin_06262).
* (S)-1-Pyrroline-5-carboxylate <=> L-Glutamate. (S)-1-Pyrroline-5-carboxylate + NAD+ + 2 H2O <=> L-Glutamate + NADH + H+ (R00707, EC 1.2.1.88). Catalysed by 1-pyrroline-5-carboxylate dehydrogenase: rocA1 (Actkin_05491).
* (S)-1-Pyrroline-5-carboxylate <=> L-Glutamate. (S)-1-Pyrroline-5-carboxylate + NADP+ + 2 H2O <=> L-Glutamate + NADPH + H+ (R00708, EC 1.2.1.88). Catalysed by 1-pyrroline-5-carboxylate dehydrogenase: rocA1.
* Pyruvate => L-Alanine. L-Alanine + NAD+ + H2O <=> Pyruvate + Ammonia + NADH + H+ (R00396, EC 1.4.1.1). Catalysed by alanine dehydrogenase: ald_2 (Actkin_05425).
* L-Alanine => Pyruvate. L-Alanine + Glyoxylate <=> Pyruvate + Glycine (R00369, EC 2.6.1.44). Catalysed by alanine-glyoxylate transaminase / serine-glyoxylate transaminase / serine-pyruvate transaminase: pucG (Actkin_01999).
* L-Aspartate => Oxaloacetate. L-Aspartate + H2O + Oxygen <=> Oxaloacetate + Ammonia + Hydrogen peroxide (R00357, EC 1.4.3.16). Catalysed by L-aspartate oxidase: nadB (Actkin_04653).
* L-Asparagine => L-Aspartate. L-Asparagine + H2O <=> L-Aspartate + Ammonia (R00485, EC 3.5.1.1). Catalysed by L-asparaginase: ansB (Actkin_00196), ansA (Actkin_02039).
* L-Aspartate <=> L-Asparagine. ATP + L-Aspartate + L-Glutamine + H2O <=> AMP + Diphosphate + L-Asparagine + L-Glutamate (R00578, EC 6.3.5.4). Catalysed by asparagine synthase (glutamine-hydrolysing): asnB_1 (Actkin_01563), asnO_3 (Actkin_02489), asnB_2 (Actkin_06171).
* L-Aspartate => N6-(1,2-Dicarboxyethyl)-AMP. GTP + IMP + L-Aspartate <=> GDP + Orthophosphate + N6-(1,2-Dicarboxyethyl)-AMP (R01135, EC 6.3.4.4). Catalysed by adenylosuccinate synthase: purA (Actkin_06372).
* N6-(1,2-Dicarboxyethyl)-AMP => Fumarate. N6-(1,2-Dicarboxyethyl)-AMP <=> Fumarate + AMP (R01083, EC 4.3.2.2). Catalysed by adenylosuccinate lyase: purB (Actkin_06331).
* L-Aspartate => N-Carbamoyl-L-aspartate. Carbamoyl phosphate + L-Aspartate <=> Orthophosphate + N-Carbamoyl-L-aspartate (R01397, EC 2.1.3.2). Catalysed by aspartate carbamoyltransferase catalytic subunit: pyrB (Actkin_02022).
* L-Aspartate => N-(L-Arginino)succinate. ATP + L-Citrulline + L-Aspartate <=> AMP + Diphosphate + N-(L-Arginino)succinate (R01954, EC 6.3.4.5). Catalysed by argininosuccinate synthase: argG_1 (Actkin_02048), argG_2 (Actkin_04775).
* N-(L-Arginino)succinate => Fumarate. N-(L-Arginino)succinate <=> Fumarate + L-Arginine (R01086, EC 4.3.2.1). Catalysed by argininosuccinate lyase: argH (Actkin_02049).

Modules complete in this genome
* GABA (gamma-Aminobutyrate) shunt (M00027)
